ceramide and sphingolipid recycling and degradation (yeast) in Microchloropsis gaditana
Subsystem of 16bestgem Nannochloropsis gaditana, a genome-scale metabolic model of Microchloropsis gaditana. It holds 7 reactions and 16 genes.

- a very-long-chain (2'R)-2'-hydroxy-phytoceramide + H2O -> a phytosphingosine + a very-long-chain (2R)-2-hydroxy fatty acid in the cytosol. Ceramidase, encoded by Naga_100250g3.
- a dihydroceramide + H2O <-> sphinganine + a carboxylate in the cytosol. Ceramidase, encoded by Naga_100250g3.
- sphinganine + ATP -> H+ + sphinganine 1-phosphate + ADP in the cytosol. sphingosine kinase, encoded by Naga_100002g79.
- sphinganine 1-phosphate -> hexadecanal + O-phosphoethanolamine in the cytosol. Sphinganine-1-phosphate pamlmitaldehyde-lyase, encoded by (Naga_100008g112 and Naga_100147g14) or (Naga_100008g112) or (Naga_100147g14).
- palmitate + CoA + ATP -> palmitoyl-CoA + diphosphate + AMP in the cytosol. Palmitate:CoA ligase (AMP-forming), encoded by (Naga_100035g43) or (Naga_100649g1) or (Naga_100014g59) or (Naga_100008g73) or (Naga_100025g40) or (Naga_100120g10) or (Naga_100012g66) or (Naga_100047g8 and Naga_101051g1) or (Naga_100713g1) or (Naga_100337g3) or (Naga_101051g1) or (Naga_100013g47) or (Naga_100047g8).
- ATP + phytosphingosine -> H+ + phytosphingosine (C18) 1-phosphate + ADP in the cytosol. sphingosine kinase, encoded by Naga_100002g79.
- phytosphingosine (C18) 1-phosphate -> (R)-2-hydroxyhexadecanal + O-phosphoethanolamine in the cytosol. RXN-13729, encoded by (Naga_100008g112 and Naga_100147g14) or (Naga_100008g112) or (Naga_100147g14).